Pathway: Phagosome - Syngnathus scovelli (Gulf pipefish)
KEGG pathway sscv04145
Organism: Syngnathus scovelli (Gulf pipefish) (Eukaryotes > Animals > Fishes > other Teleostei)
Derived from the reference map by orthology, which does not show that the pathway is active here.
Class: Cellular Processes > Transport and catabolism

Phagocytosis is the process of taking in relatively large particles by a cell, and is a central mechanism in the tissue remodeling, inflammation, and defense against infectious agents. A phagosome is formed when the specific receptors on the phagocyte surface recognize ligands on the particle surface. After formation, nascent phagosomes progressively acquire digestive characteristics. This maturation of phagosomes involves regulated interaction with the other membrane organelles, including recycling endosomes, late endosomes and lysosomes. The fusion of phagosomes and lysosomes releases toxic products that kill most bacteria and degrade them into fragments. However, some bacteria have strategies to escape the bactericidal mechanisms associated with phagocytosis and survive within host phagocytes.

[Interactions and regulation (reference wiring, genes placed by orthology)]
* The complex of eea1 + rab5ab group (rab5ab, rab5b, rab5c, 125991530 [RAB5C]) binds pik3c3.
* The complex of dync1h1 group (dync1h1, dync2h1, dync1i2a, dync1li2, dync1li1, 125984693 [DYNC1I], 125986956 [DYNC1I]) + rab7a/125977817 [RAB7A] + rilp binds the complex of 125967459 [TUBA] group (125967459 [TUBA], 125973667 [TUBA], 125973669 [TUBA], 125973670 [TUBA], 125973671 [TUBA], 125979494 [TUBA], 125987728 [TUBA], 125988281 [TUBA], 125988476 [TUBA], 125988811 [TUBA], 125988812 [TUBA], 125991304 [TUBA]) + tubb5 group (tubb5, tubb1, tubb4bl, 125965711 [TUBB], 125965725 [TUBB], 125968677 [TUBB], 125968760 [TUBB], 125980930 [TUBB], 125984747 [TUBB]).
* 125967459 [TUBA] group binds tubb5 group.

[Genes]
* pik3c3 (125983698): phosphatidylinositol 3-kinase catalytic subunit type 3 [K00914; EC 2.7.1.137]
* pikfyve (125974095): 1-phosphatidylinositol 3-phosphate 5-kinase isoform X1 [K00921; EC 2.7.1.150]
* pik3cb (125972530): phosphatidylinositol 4,5-bisphosphate 3-kinase catalytic subunit beta isoform isoform X1 [K00922; EC 2.7.1.153]
* pik3ca (125976273): phosphatidylinositol 4,5-bisphosphate 3-kinase catalytic subunit alpha isoform [K00922; EC 2.7.1.153]
* 125984586: phosphatidylinositol 4,5-bisphosphate 3-kinase catalytic subunit alpha isoform [K00922; EC 2.7.1.153]
* pik3cd (125988606): phosphatidylinositol 4,5-bisphosphate 3-kinase catalytic subunit delta isoform isoform X1 [K00922; EC 2.7.1.153]
* zgc:158659 (125991958): phosphatidylinositol 4,5-bisphosphate 3-kinase catalytic subunit alpha isoform isoform X1 [K00922; EC 2.7.1.153]
* 125967974: alkaline phosphatase-like [K01077; EC 3.1.3.1]
* alpi.1 (125972433): alkaline phosphatase, intestinal, tandem duplicate 1 [K01077; EC 3.1.3.1]
* alp3 (125972916): alkaline phosphatase, tissue-nonspecific isozyme [K01077; EC 3.1.3.1]
* alpl (125977720): alkaline phosphatase, tissue-nonspecific isozyme [K01077; EC 3.1.3.1]
* ctsba (125967209): cathepsin B [K01363; EC 3.4.22.1]
* ctsl.1 (125981354): cathepsin L.1 [K01365; EC 3.4.22.15]
* ctsla (125994113): cathepsin La [K01365; EC 3.4.22.15]
* ctss2.1 (125974678): cathepsin S, ortholog2, tandem duplicate 1 [K01368; EC 3.4.22.27]
* 125987263: cathepsin K-like [K01368; EC 3.4.22.27]
* ctsk (125974680): cathepsin K [K01371; EC 3.4.22.38]
* ctsd (125967088): cathepsin D [K01379; EC 3.4.23.5]
* napsa (125983148): napsin-A [K01379; EC 3.4.23.5]
* mmp9 (125988766): matrix metalloproteinase-9 [K01403; EC 3.4.24.35]
* dnm1a (125979735): dynamin-1a isoform X1 [K01528; EC 3.6.5.5]
* 125984591: dynamin-3-like [K01528; EC 3.6.5.5]
* atp6v1h (125985540): V-type proton ATPase subunit H isoform X1 [K02144]
* 125981818: V-type proton ATPase catalytic subunit A-like [K02145; EC 7.1.2.2]
* atp6v1ab (125985738): V-type proton ATPase catalytic subunit A isoform X1 [K02145; EC 7.1.2.2]
* 125967482: V-type proton ATPase subunit d 1 [K02146]
* 125985220: V-type proton ATPase subunit d 1-like isoform X1 [K02146]
* atp6v1b2a (125978491): V-type proton ATPase subunit B, kidney isoform [K02147]
* 125974924: V-type proton ATPase subunit C 1-A-like [K02148]
* atp6v1c2 (125980715): V-type proton ATPase subunit C 1-B isoform X1 [K02148]
* 125986912: V-type proton ATPase subunit C 1-A isoform X1 [K02148]
* atp6v1d (125990231): V-type proton ATPase subunit D [K02149]
* atp6v1e1a (125971204): V-type proton ATPase subunit E 1a isoform X1 [K02150]
* atp6v1e1b (125992507): V-type proton ATPase subunit E 1 [K02150]
* atp6v1f (125992464): V-type proton ATPase subunit F [K02151]
* atp6v1g1 (125979509): V-type proton ATPase subunit G 1 [K02152]
* atp6v0e2 (125969024): ATPase H+ transporting V0 subunit e2 [K02153]
* atp6v0e1 (125989748): V-type proton ATPase subunit e 1 [K02153]
* atp6v0a2a (125980045): V-type proton ATPase 116 kDa subunit a 2 isoform X1 [K02154]
* atp6v0a1a (125983816): V-type proton ATPase 116 kDa subunit a isoform X1 [K02154]
* tcirg1b (125985397): V-type proton ATPase 116 kDa subunit a 3-like [K02154]
* atp6v0a1b (125991071): V-type proton ATPase 116 kDa subunit a isoform X1 [K02154]
* atp6v0a2b (125994443): V-type proton ATPase 116 kDa subunit a [K02154]
* atp6v0ca (125983688): ATPase H+ transporting V0 subunit ca [K02155]
* atp6v0cb (125991327): ATPase H+ transporting V0 subunit cb [K02155]
* 125976195: phosphoinositide-3-kinase regulatory subunit alpha/beta/delta [K02649]
* pik3r1 (125980183): phosphatidylinositol 3-kinase regulatory subunit alpha isoform X1 [K02649]
* 125985400: phosphoinositide-3-kinase regulatory subunit alpha/beta/delta [K02649]
* pik3r2 (125985535): phosphatidylinositol 3-kinase regulatory subunit beta [K02649]
* 125994016: phosphoinositide-3-kinase regulatory subunit alpha/beta/delta [K02649]
* atp6v0b (125985031): V-type proton ATPase 21 kDa proteolipid subunit [K03661]
* atp6ap1a (125987936): ATPase H+ transporting accessory protein 1a [K03662]
* 125989201: V-type proton ATPase subunit S1b isoform X1 [K03662]
* 125968675: complement C3-like [K03990]
* 125983224: ras-related C3 botulinum toxin substrate 1 isoform X1 [K04392]
* 125991571: ras-related C3 botulinum toxin substrate 1-like [K04392]
* dctn1a (125966102): dynactin subunit 1a isoform X1 [K04648]
* 125980479: dynactin subunit 1 isoform X1 [K04648]
* comp (125974817): LOW QUALITY PROTEIN: cartilage oligomeric matrix protein [K04659]
* thbs3a (125975068): thrombospondin-3a [K04659]
* thbs2a (125978419): thrombospondin-2 [K04659]
* thbs4b (125979553): thrombospondin-4-B [K04659]
* thbs4a (125994500): thrombospondin-4a isoform X1 [K04659]
* cftr (125970848): cystic fibrosis transmembrane conductance regulator [K05031; EC 5.6.1.6]
* tap1 (125974814): antigen peptide transporter 1 [K05653; EC 7.4.2.14]
* 125978712: antigen peptide transporter 2a isoform X1 [K05654; EC 7.4.2.14]
* 125991642: antigen peptide transporter 2-like [K05654; EC 7.4.2.14]
* 125968594: actin, cytoplasmic 1 [K05692]
* actb2 (125983149): actin, cytoplasmic 2 [K05692]
* 125984629: integrin beta-1-like [K05719]
* itgb1a (125985636): integrin beta-1a isoform X1 [K05719]
* syk (125979809): tyrosine-protein kinase SYK isoform X1 [K05855; EC 2.7.10.2]
* cd36 (125992150): platelet glycoprotein 4 [K06259]
* itgam.3 (125990902): integrin alpha-M [K06461]
* itgb2 (125973493): integrin beta-2 isoform X1 [K06464]
* itga2.2 (125993968): integrin alpha-2 [K06481]
* 125977749: integrin alpha-5-like isoform X1 [K06484]
* itga5 (125989074): integrin alpha-5 [K06484]
* itgav (125973805): integrin alpha-V isoform X1 [K06487]
* itgb3a (125983569): integrin beta-3a [K06493]
* 125991790: integrin beta-3b [K06493]
* cd63 (125989516): CD63 antigen [K06497]
* 125972142: high affinity immunoglobulin gamma Fc receptor I [K06498]
* lamp1a (125966790): lysosome-associated membrane glycoprotein 1a [K06528]
* lamp1b (125973926): lysosome-associated membrane glycoprotein 1b [K06528]
* lamp2 (125988162): lysosome-associated membrane glycoprotein 2 isoform X1 [K06528]
* pla2r1 (125967285): secretory phospholipase A2 receptor [K06560]
* 125980156: uncharacterized protein [K06560]
* mrc2 (125983243): C-type mannose receptor 2 isoform X2 [K06560]
* mrc1b (125984575): macrophage mannose receptor 1b isoform X1 [K06560]
* mrc1a (125986237): macrophage mannose receptor 1 [K06560]
* itgb5 (125973246): integrin beta-5 [K06588]
* 125966998: H-2 class I histocompatibility antigen, Q10 alpha chain-like [K06751]
* 125976328: major histocompatibility complex class I-related gene protein-like isoform X1 [K06751]
* 125976424: BOLA class I histocompatibility antigen, alpha chain BL3-6-like isoform X1 [K06751]
* 125976461: major histocompatibility complex class I-related gene protein-like isoform X1 [K06751]
* 125976517: BOLA class I histocompatibility antigen, alpha chain BL3-6-like isoform X1 [K06751]
* 125976573: major histocompatibility complex class I-related gene protein-like [K06751]
* 125979878: class I histocompatibility antigen, F10 alpha chain isoform X1 [K06751]
* 125979924: BOLA class I histocompatibility antigen, alpha chain BL3-6 isoform X1 [K06751]
* 125982127: class I histocompatibility antigen, F10 alpha chain [K06751]
* 125986565: H-2 class I histocompatibility antigen, K-Q alpha chain isoform X1 [K06751]
* 125986568: H-2 class I histocompatibility antigen, K-Q alpha chain-like isoform X2 [K06751]
* 125986569: H-2 class I histocompatibility antigen, Q10 alpha chain isoform X1 [K06751]
* 125986571: H-2 class I histocompatibility antigen, K-K alpha chain isoform X1 [K06751]
* 125986573: H-2 class I histocompatibility antigen, K-K alpha chain-like [K06751]
* 125986705: H-2 class I histocompatibility antigen, K-B alpha chain-like [K06751]
* 125987250: H-2 class I histocompatibility antigen, K-Q alpha chain isoform X4 [K06751]
* 125987253: H-2 class I histocompatibility antigen, K-Q alpha chain-like isoform X1 [K06751]
* 125987255: H-2 class I histocompatibility antigen, K-B alpha chain [K06751]
* 125987257: major histocompatibility complex class I-related gene protein [K06751]
* 125987444: major histocompatibility complex class I-related gene protein isoform X1 [K06751]
* 125990232: HLA class I histocompatibility antigen, alpha chain F-like [K06751]
* sec61g (125986294): protein transport protein SEC61 subunit gamma and related proteins [K07342]
* 125967459: tubulin alpha-1C chain-like [K07374]
* 125973667: tubulin alpha chain [K07374]
* 125973669: tubulin alpha chain-like [K07374]
* 125973670: tubulin alpha chain-like isoform X1 [K07374]
* 125973671: tubulin alpha chain-like [K07374]
* 125979494: tubulin alpha chain-like isoform X1 [K07374]
* 125987728: tubulin alpha chain-like [K07374]
* 125988281: tubulin alpha chain-like [K07374]
* 125988476: tubulin alpha-1A chain-like isoform X1 [K07374]
* 125988811: tubulin alpha-1B chain [K07374]
* 125988812: tubulin alpha-1A chain-like [K07374]
* 125991304: tubulin alpha chain-like [K07374]
* 125965711: tubulin beta-1 chain [K07375]
* 125965725: tubulin beta chain isoform X1 [K07375]
* 125968677: tubulin beta chain-like [K07375]
* 125968760: tubulin beta chain-like [K07375]
* tubb5 (125975730): tubulin beta-5 chain [K07375]
* tubb1 (125977499): tubulin beta chain-like isoform X1 [K07375]
* 125980930: tubulin beta-4B chain-like [K07375]
* tubb4bl (125983866): tubulin beta-4B chain [K07375]
* 125984747: tubulin beta chain-like isoform X1 [K07375]
* rab27a (125967671): Ras-related protein Rab-27A [K07885]
* rab27b (125979441): ras-related protein Rab-27B [K07886]
* 125994192: ras-related protein Rab-27B [K07886]
* rab5ab (125974838): RAB5A, member RAS oncogene family, b [K07887]
* rab5b (125974077): ras-related protein Rab-5B [K07888]
* rab5c (125983329): ras-related protein Rab-5C [K07889]
* 125991530: ras-related protein Rab-5C-like [K07889]
* rab7a (125976790): ras-related protein Rab-7a [K07897; EC 3.6.5.2]
* 125977817: ras-related protein rab7-like [K07897; EC 3.6.5.2]
* cyba (125967359): cytochrome b-245, alpha polypeptide [K08009]
* ncf2 (125985772): neutrophil cytosolic factor 2 [K08010]
* ncf1 (125982350): neutrophil cytosolic factor 1 [K08011]
* ncf4 (125969549): neutrophil cytosolic factor 4 [K08012]
* canx (125987530): calnexin [K08054]
* pik3r4 (125974634): phosphoinositide 3-kinase regulatory subunit 4 [K08333; EC 2.7.11.1]
* becn1 (125990886): beclin-1 isoform X1 [K08334]
* atg12 (125975827): ubiquitin-like protein ATG12 [K08336]
* atg7 (125977911): ubiquitin-like modifier-activating enzyme ATG7 [K08337]
* atg5 (125974687): autophagy-related protein 5 [K08339]
* gabarapl2 (125967105): gamma-aminobutyric acid receptor-associated protein-like 2 [K08341]
* zgc:92606 (125975826): gamma-aminobutyric acid receptor-associated protein-like 1 [K08341]
* gabarapb (125993263): gamma-aminobutyric acid receptor-associated protein [K08341]
* atg4b (125968475): cysteine protease ATG4 [K08342; EC 3.4.22.-]
* atg4da (125969221): cysteine protease ATG4 [K08342; EC 3.4.22.-]
* atg4c (125973192): cysteine protease ATG4 [K08342; EC 3.4.22.-]
* 125984136: cysteine protease ATG4 [K08342; EC 3.4.22.-]
* atg3 (125989319): ubiquitin-like-conjugating enzyme ATG3 [K08343]
* stx7l (125990453): syntaxin-7 [K08488]
* stx18 (125977688): syntaxin 18 [K08492]
* 125981092: synaptosomal-associated protein 23 isoform X1 [K08508]
* vamp7 (125976853): vesicle-associated membrane protein 7 [K08515]
* sec22bb (125965872): vesicle transport protein SEC22 [K08517]
* sec22ba (125985258): vesicle transport protein SEC22 [K08517]
* sec61b (125975456): protein transport protein SEC61 subunit beta [K09481]
* 125984576: collectin sub-family member 12 [K10062]
* m6pr (125975777): cation-dependent mannose-6-phosphate receptor [K10089]
* tlr18 (125975209): toll-like receptor 18 [K10159]
* 125992420: toll-like receptor 1 [K10169]
* dync1h1 (125980448): cytoplasmic dynein 1 heavy chain 1 [K10413]
* dync2h1 (125972185): LOW QUALITY PROTEIN: cytoplasmic dynein 2 heavy chain 1 [K10414]
* dync1i2a (125973378): dynein, cytoplasmic 1, intermediate chain 2a isoform X1 [K10415]
* 125984693: dynein, cytoplasmic 1, intermediate chain 2a-like isoform X1 [K10415]
* 125986956: cytoplasmic dynein 1 intermediate chain 1 isoform X1 [K10415]
* dync1li2 (125967323): cytoplasmic dynein 1 light intermediate chain 2 isoform X1 [K10416]
* dync1li1 (125987362): cytoplasmic dynein 1 light intermediate chain 1 [K10416]
* 125978814: cytoplasmic dynein 2 light intermediate chain 1-like isoform X1 [K10417]
* dynll2a (125971832): dynein, light chain, LC8-type 2a [K10418]
* 125982436: dynein light chain 2, cytoplasmic-like [K10418]
* dynll1 (125994217): dynein light chain 1, cytoplasmic [K10418]
* 125970999: dynein light chain roadblock-type 2-like [K10419]
* 125971019: dynein light chain roadblock-type 2-like [K10419]
* 125977613: dynein light chain roadblock-type 1 [K10419]
* dynlt3 (125973776): dynein light chain Tctex-type 3 [K10420]
* 125988480: dynein light chain Tctex-type 3-like isoform X1 [K10420]
* dynlt1b (125990220): dynein light chain Tctex-type 1 [K10420]
* dctn2 (125977863): dynactin subunit 2 [K10424]
* dctn3 (125974969): dynactin subunit 3 isoform X1 [K10425]
* dctn4 (125984514): dynactin subunit 4 isoform X1 [K10426]
* dctn5 (125983548): dynactin subunit 5 isoform X1 [K10427]
* dctn6 (125968539): dynactin subunit 6 [K10428]
* map1lc3c (125968517): microtubule-associated proteins 1A/1B light chain 3C [K10435]
* map1lc3b (125970536): microtubule-associated proteins 1A/1B light chain 3B [K10435]
* map1lc3cl (125984643): microtubule-associated proteins 1A/1B light chain 3C [K10435]
* 125966673: aminopeptidase N [K11140; EC 3.4.11.2]
* 125970476: aminopeptidase N-like [K11140; EC 3.4.11.2]
* 125970827: aminopeptidase N-like [K11140; EC 3.4.11.2]
* anpeplb (125971130): alanyl (membrane) aminopeptidase-like b [K11140; EC 3.4.11.2]
* hgs (125984052): hepatocyte growth factor-regulated tyrosine kinase substrate [K12182]
* eea1 (125971287): early endosome antigen 1 [K12478]
* nos1 (125994306): nitric oxide synthase 1 isoform X1 [K13240; EC 1.14.13.39]
* stx4 (125991549): syntaxin-4 [K13502]
* vamp2 (125982195): vesicle-associated membrane protein 2 [K13504]
* 125987477: vesicle-associated membrane protein 2 [K13504]
* vamp3 (125977051): vesicle-associated membrane protein 3 [K13505]
* stx12 (125986629): syntaxin-12 [K13813]
* coro1a (125984042): coronin-1A [K13882]
* rilp (125972748): RILP-like protein 1 isoform X1 [K13883]
* scarb1 (125979477): scavenger receptor class B member 1 isoform X1 [K13885]
* actr1b (125979398): actin related protein 1B [K16575]
* actr10 (125990333): actin-related protein 10 [K16576]
* 125980427: thrombospondin-1-like isoform X1 [K16857]
* thbs1b (125990012): thrombospondin-1 [K16857]
* atg16l1 (125972360): autophagy-related protein 16-1 [K17890]
* rubcn (125968647): run domain Beclin-1 interacting and cysteine-rich containing protein [K19330]
* rabgef1l (125972141): RAB guanine nucleotide exchange factor (GEF) 1, like isoform X1 [K20131]
* rabgef1 (125981895): rab5 GDP/GTP exchange factor [K20131]
* 125994343: rab5 GDP/GTP exchange factor-like [K20131]
* osbpl1a (125967019): oxysterol-binding protein-related protein 1/2 [K20174]
* 125985522: oxysterol-binding protein-related protein 1/2 [K20174]
* osbpl2b (125988999): oxysterol-binding protein-related protein 1/2 [K20174]
* vps11 (125982032): vacuolar protein sorting-associated protein 11 homolog [K20179]
* vps16 (125989287): vacuolar protein sorting-associated protein 16 homolog [K20180]
* vps18 (125990347): vacuolar protein sorting-associated protein 18 homolog [K20181]
* vps33a (125993583): vacuolar protein sorting-associated protein 33A [K20182]
* vps39 (125980975): vam6/Vps39-like protein isoform X1 [K20183]
* vps41 (125985947): vacuolar protein sorting-associated protein 41 homolog isoform X1 [K20184]
* mon1a (125977187): vacuolar fusion protein MON1 homolog A [K20195]
* 125977489: vacuolar fusion protein MON1 homolog B-like isoform X1 [K20195]
* atg16l2 (125972359): autophagy-related protein 16-2 [K20868]
* uvrag (125982650): UV radiation resistance-associated gene protein [K21249]
* cybb (125988467): NADPH oxidase 2 [K21421; EC 1.-.-.-]
* hvcn1 (125980860): voltage-gated hydrogen channel 1 [K22644]
* 125968587: dynamin-2-like isoform X1 [K23484; EC 3.6.5.5]
* dnm2a (125983814): dynamin-3 isoform X1 [K23484; EC 3.6.5.5]
* 125976831: bactericidal permeability-increasing protein [K25374]
* bpifcl (125988126): bactericidal permeability-increasing protein [K25374]
* ccz1 (125991568): vacuolar fusion protein CCZ1 homolog [K27045]
* gapvd1 (125994645): GTPase-activating protein and VPS9 domain-containing protein 1 [K27566]
